Pentose and glucuronate interconversions - Hydrogenobacter thermophilus
KEGG pathway hth00040
Organism: Hydrogenobacter thermophilus (Prokaryotes > Bacteria > Aquificota > Hydrogenobacter)
The steps and any description are KEGG's general ones. This genome's genes are matched to them by orthology.
Class: Metabolism > Carbohydrate metabolism

Reactions:
  UDP-glucose <=> UDP-glucuronate. UDP-glucose + H2O + 2 NAD+ <=> UDP-glucuronate + 2 NADH + 2 H+ (R00286, EC 1.1.1.22). Catalysed by UDPglucose 6-dehydrogenase: nsd (HTH_0366).
  D-Glucose 1-phosphate => UDP-glucose. UTP + D-Glucose 1-phosphate <=> Diphosphate + UDP-glucose (R00289, EC 2.7.7.9). Catalysed by UTP--glucose-1-phosphate uridylyltransferase: galU (HTH_0600).
  D-Ribulose 5-phosphate <=> D-Xylulose 5-phosphate (R01529, EC 5.1.3.1). Catalysed by ribulose-phosphate 3-epimerase: rpe (HTH_0228).
  D-Ribulose 1-phosphate <=> Glycerone phosphate + Glycolaldehyde (R12696, EC 4.1.2.17). Catalysed by L-fuculose-phosphate aldolase: HTH_1286.

Compounds on the reference map, across all species:
Pyruvate; 2-Oxoglutarate; UDP-glucose; D-Glucose 1-phosphate; Glycerone phosphate; Glycerol; UDP-glucuronate; D-Xylose; D-Glucuronate; D-Ribulose 5-phosphate; 2-Dehydro-3-deoxy-D-gluconate; D-Arabinose; D-Xylulose 5-phosphate; L-Arabinose; Glycolaldehyde; D-Ribulose; D-Xylulose; L-Xylulose; D-Galacturonate; Xylitol; 2,5-Dioxopentanoate; Pectate; Ribitol; D-Lyxose; D-Xylonate; L-Ribulose; D-Mannonate; L-Arabitol; D-Tagaturonate; 3-Dehydro-L-gulonate; Pectin; CDP-ribitol; L-Gulonate; D-Altronate; D-Fructuronate; D-Ribitol 5-phosphate; L-Ribulose 5-phosphate; L-Lyxose; D-Arabitol; D-Xylonolactone; Digalacturonate; L-Glyceraldehyde; D-Xylono-1,4-lactone; beta-D-Glucuronoside; L-Xylulose 5-phosphate; 2-Dehydro-3-deoxy-D-xylonate; 5-Dehydro-4-deoxy-D-glucuronate; (4S)-4,6-Dihydroxy-2,5-dioxohexanoate; (4R,5S)-4,5,6-Trihydroxy-2,3-dioxohexanoate; D-Glucuronate 1-phosphate; L-Xylonate; L-Lyxonate; 4-(4-Deoxy-alpha-D-gluc-4-enuronosyl)-D-galacturonate; L-Xylulose 1-phosphate; 3-Dehydro-L-gulonate 6-phosphate; L-Galactonate; 2-Dehydro-3-deoxy-L-galactonate; D-Ribulose 1-phosphate; 4-Deoxy-L-threo-hex-4-enopyranuronate

Related pathways:
  Glycolysis / Gluconeogenesis; Citrate cycle (TCA cycle); Pentose phosphate pathway; Galactose metabolism; Starch and sucrose metabolism; Amino sugar and nucleotide sugar metabolism; Glycerolipid metabolism; Inositol phosphate metabolism; Riboflavin metabolism
